One subsystem of 114527.3 (emmamglass/ProbioticsAndWomensHealth), a genome-scale metabolic model of Mogibacterium diversum: 6 reactions and 5 genes.
The model file names no subsystems; reactions are grouped by the subsystem or pathway that their identifiers have in BiGG, VMH, KEGG or MetaCyc, so a group may be only a fragment of its pathway.
The model names genes by KEGG entries, such as glo:Glov_2578. These are probably homologs, not this organism's own genes.

1. 5-fluorouridine:phosphate alpha-D-ribosyltransferase, EC 2.4.2.3
   Ribose 1-phosphate + 5-FU => 5-Fluorouridine + Phosphate  (cytosol)
   Genes: glo:Glov_2578

2. 6-Methylthiopurine 5'-Monophosphate Ribonucleotide:Diphosphate Phospho-D-Ribosyltransferase, EC 2.4.2.8
   6-Methylmercaptopurine + PRPP <=> 6-Methylthioinosine-5'-monophosphate + PPi + H+  (cytosol)
   Genes: mdv:C5Q96_03965

3. 6-Thioinosine 5'-Monophosphate:Diphosphate Phospho-D-Ribosyltransferase, EC 2.4.2.8
   Mercaptopurine + PRPP <=> 6-Thioinosine 5'-monophosphate + PPi + H+  (cytosol)
   Genes: mdv:C5Q96_03965

4. 6-thioinosine 5'-monophosphate:NAD+ oxidoreductase, EC 1.1.1.205
   6-Thioinosine 5'-monophosphate + H2O + NAD <=> 6-Thioxanthine 5'-monophosphate + NADH + H+  (cytosol)
   Genes: nid:NPIRD3C_0486 or mdv:C5Q96_04490

5. 6-Thioxanthine 5'-Monophosphate:L-Glutamine Amido-Ligase (Amp-Forming), EC 6.3.5.2
   6-Thioxanthine 5'-monophosphate + H2O + ATP + L-Glutamine <=> 6-Thioguanosine monophosphate + PPi + AMP + L-Glutamate + 3 H+  (cytosol)
   Genes: mdv:C5Q96_04485

6. 6-Thioguanosine Monophosphate:Diphosphate Phospho-D-Ribosyltransferase, EC 2.4.2.8
   Thioguanine + PRPP <=> PPi + H+ + 6-Thioguanosine monophosphate  (cytosol)
   Genes: mdv:C5Q96_03965

Subsystem: Drug metabolism - other enzymes